L-valine biosynthesis in Streptomyces smaragdinus

Class: Amino-acid biosynthesis. Proteins placed by automatic annotation (unreviewed entries).

Sub-pathway: L-valine from pyruvate
Step 1 of 4: acetolactate synthase (EC 2.2.1.6). Genes: ilvH (SRB5_22930, A0A7K0CFL6), ilvB1 (SRB5_22920, A0A7K0CGK5)
  2 pyruvate + H(+) = (2S)-2-acetolactate + CO2 [RHEA:25249]
Step 2 of 4: ketol-acid reductoisomerase (NADP(+)) (EC 1.1.1.86); ketol-acid reductoisomerase [NAD(P)(+)] (EC 1.1.1.383). Genes: ilvC (SRB5_22940, A0A7K0CHD5)
  (2R)-2,3-dihydroxy-3-methylbutanoate + NADP(+) = (2S)-2-acetolactate + NADPH + H(+) [RHEA:22068]
  (2R,3R)-2,3-dihydroxy-3-methylpentanoate + NADP(+) = (S)-2-ethyl-2-hydroxy-3-oxobutanoate + NADPH + H(+) [RHEA:13493]
Step 3 of 4: dihydroxy-acid dehydratase (EC 4.2.1.9). Genes: ilvD (SRB5_67140, A0A7K0CSQ4)
  (2R,3R)-2,3-dihydroxy-3-methylpentanoate = (S)-3-methyl-2-oxopentanoate + H2O [RHEA:27694]
  (2R)-2,3-dihydroxy-3-methylbutanoate = 3-methyl-2-oxobutanoate + H2O [RHEA:24809]
Step 4 of 4: branched-chain-amino-acid transaminase (EC 2.6.1.42). Genes: ilvE (SRB5_23040, A0A7K0CHE6)
  L-leucine + 2-oxoglutarate = 4-methyl-2-oxopentanoate + L-glutamate [RHEA:18321]
  L-valine + 2-oxoglutarate = 3-methyl-2-oxobutanoate + L-glutamate [RHEA:24813]
  L-isoleucine + 2-oxoglutarate = (S)-3-methyl-2-oxopentanoate + L-glutamate [RHEA:24801]
